Organism: Ornithorhynchus anatinus. Proteins placed by automatic annotation (unreviewed entries).

Sub-pathway: D-glyceraldehyde 3-phosphate and acetaldehyde from 2-deoxy-alpha-D-ribose 1-phosphate
Step 2 of 2: deoxyribose-phosphate aldolase (EC 4.1.2.4). Genes: DERA (A0A6I8P0X2)
  2-deoxy-D-ribose 5-phosphate = D-glyceraldehyde 3-phosphate + acetaldehyde [RHEA:12821]

Pathway: 2-deoxy-D-ribose 1-phosphate degradation (carbohydrate degradation) in Ornithorhynchus anatinus.
